# RNA biosynthesis > RNA polymerase II-dependent transcription > RNA polymerase-II phosphorylation/dephosphorylation > CTDK-I protein kinase complex > T-class cyclin regulatory component

Organism: Spirodela polyrhiza
Source: MapMan bin assignment (PLAZA 5.0)

Genes assigned to this bin (2):
- Spipo30G0016400
- Spipo11G0000200

Identifier: 15.3.2.1.2
Parent bin: RNA biosynthesis > RNA polymerase II-dependent transcription > RNA polymerase-II phosphorylation/dephosphorylation > CTDK-I protein kinase complex
